L-serine biosynthesis in Ophiobolus disseminans

Class: Amino-acid biosynthesis. Proteins placed by automatic annotation (unreviewed entries).

Sub-pathway: L-serine from 3-phospho-D-glycerate
Step 1 of 3: phosphoglycerate dehydrogenase (EC 1.1.1.95). Genes: CC86DRAFT_407527 (A0A6A6ZX78)
  (2R)-3-phosphoglycerate + NAD(+) = 3-phosphooxypyruvate + NADH + H(+) [RHEA:12641]
Step 1 of 3: phosphoglycerate dehydrogenase (EC 1.1.1.95); 2-oxoglutarate reductase (EC 1.1.1.399). Genes: CC86DRAFT_57844 (A0A6A6ZS87)
  (2R)-3-phosphoglycerate + NAD(+) = 3-phosphooxypyruvate + NADH + H(+) [RHEA:12641]
  (R)-2-hydroxyglutarate + NAD(+) = 2-oxoglutarate + NADH + H(+) [RHEA:49612]
Step 2 of 3: phosphoserine transaminase (EC 2.6.1.52). Genes: CC86DRAFT_323213 (A0A6A6ZZ62)
  O-phospho-L-serine + 2-oxoglutarate = 3-phosphooxypyruvate + L-glutamate [RHEA:14329]
  4-(phosphooxy)-L-threonine + 2-oxoglutarate = (R)-3-hydroxy-2-oxo-4-phosphooxybutanoate + L-glutamate [RHEA:16573]

Not placed at a step:
Other members. Genes: CC86DRAFT_50166 (A0A6A6ZVY7)
